Organism: Acidothermus cellulolyticus 11B. Proteins placed by automatic annotation (unreviewed entries).

Sub-pathway: L-homoserine from L-aspartate
Step 1 of 3: aspartate kinase (EC 2.7.2.4). Genes: Acel_2012 (A0LWH4)
  L-aspartate + ATP = 4-phospho-L-aspartate + ADP [RHEA:23776]
Step 2 of 3: aspartate-semialdehyde dehydrogenase (EC 1.2.1.11). Genes: asd (Acel_2011, A0LWH3)
  L-aspartate 4-semialdehyde + phosphate + NADP(+) = 4-phospho-L-aspartate + NADPH + H(+) [RHEA:24284]
Step 3 of 3: homoserine dehydrogenase (EC 1.1.1.3). Genes: Acel_0630 (A0LSJ3)
  L-homoserine + NAD(+) = L-aspartate 4-semialdehyde + NADH + H(+) [RHEA:15757]
  L-homoserine + NADP(+) = L-aspartate 4-semialdehyde + NADPH + H(+) [RHEA:15761]

Sub-pathway: L-methionine from L-homocysteine (MetE route)
Step 1 of 1: 5-methyltetrahydropteroyltriglutamate--homocysteine S-methyltransferase (EC 2.1.1.14). Genes: metE (Acel_1723, A0LVN5)
  5-methyltetrahydropteroyltri-L-glutamate + L-homocysteine = tetrahydropteroyltri-L-glutamate + L-methionine [RHEA:21196]

Sub-pathway: L-methionine from L-homocysteine (MetH route)
Step 1 of 1: methionine synthase (EC 2.1.1.13). Genes: Acel_1174 (A0LU36)
  (6S)-5-methyl-5,6,7,8-tetrahydrofolate + L-homocysteine = (6S)-5,6,7,8-tetrahydrofolate + L-methionine [RHEA:11172]

Pathway: L-methionine biosynthesis via de novo pathway (amino-acid biosynthesis) in Acidothermus cellulolyticus 11B.
